A KEGG organism pathway
Organism: Nonomuraea phyllanthi (Prokaryotes > Bacteria > Actinomycetota > Nonomuraea)
Derived from the reference map by orthology, which does not show that the pathway is active here.

[Reaction sequence 1]
(1) L-Glutamate => N-Acetyl-L-glutamate. Acetyl-CoA + L-Glutamate <=> CoA + N-Acetyl-L-glutamate (R00259, EC 2.3.1.1). Catalysed by amino-acid N-acetyltransferase: GBF35_50120; glutamate N-acetyltransferase / amino-acid N-acetyltransferase: argJ (GBF35_33350); N-acetylglutamate synthase: GBF35_38240.
(2) N-Acetyl-L-glutamate => N-Acetyl-L-glutamate 5-phosphate. ATP + N-Acetyl-L-glutamate <=> ADP + N-Acetyl-L-glutamate 5-phosphate (R02649, EC 2.7.2.8). Catalysed by acetylglutamate kinase: argB (GBF35_33345).
(3) N-Acetyl-L-glutamate 5-phosphate => N-Acetyl-L-glutamate 5-semialdehyde. N-Acetyl-L-glutamate 5-semialdehyde + Orthophosphate + NADP+ <=> N-Acetyl-L-glutamate 5-phosphate + NADPH + H+ (R03443, EC 1.2.1.38). Catalysed by N-acetyl-gamma-glutamyl-phosphate reductase: GBF35_33355.
(4) N-Acetyl-L-glutamate 5-semialdehyde => N-Acetylornithine. N-Acetylornithine + 2-Oxoglutarate <=> N-Acetyl-L-glutamate 5-semialdehyde + L-Glutamate (R02283, EC 2.6.1.11). Catalysed by acetylornithine/N-succinyldiaminopimelate aminotransferase: GBF35_33340.
(5) N-Acetylornithine => L-Ornithine. N-Acetylornithine + H2O <=> Acetate + L-Ornithine (R00669, EC 3.5.1.16). Catalysed by acetylornithine deacetylase: GBF35_16600, GBF35_26850. Alternatively: N-Acetylornithine + L-Glutamate <=> L-Ornithine + N-Acetyl-L-glutamate (R02282, EC 2.3.1.35). Catalysed by glutamate N-acetyltransferase / amino-acid N-acetyltransferase: argJ.

[Reaction sequence 2]
(1) Ammonia => L-Glutamine. ATP + L-Glutamate + Ammonia <=> ADP + Orthophosphate + L-Glutamine (R00253, EC 6.3.1.2). Catalysed by glutamine synthetase: GBF35_09090, glnA (GBF35_17015), glnA (GBF35_17085), GBF35_18545, GBF35_36015.
(2) L-Glutamine => Carbamoyl phosphate. 2 ATP + L-Glutamine + HCO3- + H2O <=> 2 ADP + Orthophosphate + L-Glutamate + Carbamoyl phosphate (R00575, EC 6.3.5.5). Catalysed by carbamoyl-phosphate synthase large subunit: carB (GBF35_18080); carbamoyl-phosphate synthase small subunit: carA (GBF35_18075).
(3) Carbamoyl phosphate => L-Citrulline. Carbamoyl phosphate + L-Ornithine <=> Orthophosphate + L-Citrulline (R01398, EC 2.1.3.3). Catalysed by ornithine carbamoyltransferase: argF (GBF35_14255), argF (GBF35_33335).
(4) L-Citrulline => N-(L-Arginino)succinate. ATP + L-Citrulline + L-Aspartate <=> AMP + Diphosphate + N-(L-Arginino)succinate (R01954, EC 6.3.4.5). Catalysed by argininosuccinate synthase: argG (GBF35_01670).
(5) N-(L-Arginino)succinate => L-Arginine. N-(L-Arginino)succinate <=> Fumarate + L-Arginine (R01086, EC 4.3.2.1). Catalysed by argininosuccinate lyase: argH (GBF35_33325).
(6) L-Arginine => CO2 + Ammonia. L-Arginine + 2 H2O <=> L-Ornithine + CO2 + 2 Ammonia (R13308, EC 3.5.3.27). Catalysed by arginine dihydrolase: GBF35_11760.

[Further reactions]
N-Acetyl-L-citrulline => L-Citrulline. N-Acetyl-L-citrulline + H2O <=> Acetate + L-Citrulline (R09107, EC 3.5.1.16). Catalysed by acetylornithine deacetylase: GBF35_16600, GBF35_26850.
L-Arginine => L-Ornithine + Urea. L-Arginine + H2O <=> L-Ornithine + Urea (R00551, EC 3.5.3.1). Catalysed by arginase: GBF35_03155, GBF35_45315.
L-Glutamate <=> Ammonia. L-Glutamate + NAD+ + H2O <=> 2-Oxoglutarate + Ammonia + NADH + H+ (R00243, EC 1.4.1.2, 1.4.1.3). Catalysed by glutamate dehydrogenase (NAD(P)+): GBF35_11730; glutamate dehydrogenase: GBF35_06940.
Ammonia <=> Carbamoyl phosphate. ATP + Ammonia + HCO3- <=> ADP + Carbamoyl phosphate + H2O (R00150, EC 2.7.2.2). Catalysed by carbamate kinase: GBF35_14250, arcC (GBF35_18050).
L-Glutamate <=> Ammonia. L-Glutamate + NADP+ + H2O <=> 2-Oxoglutarate + Ammonia + NADPH + H+ (R00248, EC 1.4.1.3, 1.4.1.4). Catalysed by glutamate dehydrogenase (NAD(P)+): GBF35_11730; glutamate dehydrogenase (NADP+): GBF35_46645.
L-Arginine <=> L-Citrulline. L-Arginine + H2O <=> L-Citrulline + Ammonia (R00552, EC 3.5.3.6). Catalysed by arginine deiminase: GBF35_14260, GBF35_18055.
L-Arginine <=> L-Citrulline. 2 L-Arginine + 3 Reduced flavodoxin + 4 Oxygen <=> 2 L-Citrulline + 2 Nitric oxide + 3 Oxidized flavodoxin + 4 H2O (R11711, EC 1.14.14.47). Catalysed by nitric-oxide synthase, bacterial: GBF35_12115.
L-Glutamine => Ammonia. L-Glutamine + H2O <=> L-Glutamate + Ammonia (R00256, EC 3.5.1.2, 6.3.5.5). Catalysed by carbamoyl-phosphate synthase large subunit: carB; carbamoyl-phosphate synthase small subunit: carA; phosphoribosylformylglycinamidine synthase subunit PurQ / glutaminase: purQ (GBF35_48055).
Urea => Ammonia + HCO3-. Urea + 2 H2O <=> HCO3- + 2 Ammonia (R13420, EC 3.5.1.5). Catalysed by urease subunit alpha: GBF35_11555, GBF35_23645; urease subunit beta: GBF35_11560; urease subunit gamma: GBF35_11565; urease subunit gamma/beta: GBF35_23650.
2-Oxoglutarate => L-Glutamate. L-Aspartate + 2-Oxoglutarate <=> Oxaloacetate + L-Glutamate (R00355, EC 2.6.1.1). Catalysed by aspartate aminotransferase: GBF35_04635, GBF35_51055.

[Compounds on the reference map, across all species]
CO2; Ammonia; L-Glutamate; 2-Oxoglutarate; L-Aspartate; L-Arginine; L-Glutamine; L-Ornithine; Urea; Fumarate; Carbamoyl phosphate; L-Citrulline; N-Acetylornithine; N-Acetyl-L-glutamate; Urea-1-carboxylate; N-Acetyl-L-glutamate 5-semialdehyde; N-(L-Arginino)succinate; N-Acetyl-L-glutamate 5-phosphate; N-Acetyl-L-citrulline; LysW-L-glutamate; LysW-L-glutamyl 5-phosphate; LysW-L-glutamate 5-semialdehyde; LysW-L-ornithine

This pathway is Arginine biosynthesis - Nonomuraea phyllanthi.
KEGG pathway now00220
Class: Metabolism > Amino acid metabolism

[Modules complete in this genome]
Ornithine biosynthesis, glutamate => ornithine (M00028)
Arginine biosynthesis, ornithine => arginine (M00844)
Ornithine-ammonia cycle (M00978)

[Related pathways]
Citrate cycle (TCA cycle); Pyrimidine metabolism; Alanine, aspartate and glutamate metabolism; Arginine and proline metabolism; D-Amino acid metabolism; Nitrogen metabolism
